Fatty acid beta-oxidation in Allostigmatella erecta

Class: Lipid metabolism. Proteins placed by automatic annotation (unreviewed entries).

Member: 3-hydroxyacyl-CoA dehydrogenase (EC 1.1.1.35). Genes: SAMN05443639_10285 (A0A1I0CG46), SAMN05443639_103617 (A0A1I0FYE9)
  a (3S)-3-hydroxyacyl-CoA + NAD(+) = a 3-oxoacyl-CoA + NADH + H(+) [RHEA:22432]
